A KEGG organism pathway
Organism: Aspergillus nidulans (Eukaryotes > Fungi > Ascomycetes > Eurotiomycetes)
Genes are placed on KEGG's reference pathway by orthology. The organism may not use every step.

## Reaction sequence 1
(1) L-Tyrosine <=> 3-(4-Hydroxyphenyl)pyruvate. L-Tyrosine + 2-Oxoglutarate <=> 3-(4-Hydroxyphenyl)pyruvate + L-Glutamate (R00734, EC 2.6.1.1, 2.6.1.5, 2.6.1.57, 2.6.1.9). Catalysed by histidinol-phosphate aminotransferase: ANIA_00717; aromatic amino acid aminotransferase I / 2-aminoadipate transaminase: ANIA_04156, ANIA_06338; aspartate aminotransferase, cytoplasmic: ANIA_08709, ANIA_06048; aspartate aminotransferase, mitochondrial: ANIA_01993.
(2) 3-(4-Hydroxyphenyl)pyruvate => Homogentisate. 3-(4-Hydroxyphenyl)pyruvate + Oxygen <=> Homogentisate + CO2 (R02521, EC 1.13.11.27). Catalysed by 4-hydroxyphenylpyruvate dioxygenase: ANIA_01899.
(3) Homogentisate => 4-Maleylacetoacetate. Homogentisate + Oxygen <=> 4-Maleylacetoacetate (R02519, EC 1.13.11.5). Catalysed by homogentisate 1,2-dioxygenase: ANIA_01897, ANIA_04012, ANIA_06390.
(4) 4-Maleylacetoacetate <=> 4-Fumarylacetoacetate (R03181, EC 5.2.1.2). Catalysed by maleylacetoacetate isomerase: ANIA_01895.
(5) 4-Fumarylacetoacetate => Acetoacetate + Fumarate. Acetoacetate + Fumarate <=> 4-Fumarylacetoacetate + H2O (R01364, EC 3.7.1.2). Catalysed by fumarylacetoacetase: ANIA_08108, ANIA_01896.

## Reaction sequence 2 (genes listed for only part of it)
(1) L-Tyrosine => 3,4-Dihydroxy-L-phenylalanine. L-Tyrosine + Oxygen <=> 3,4-Dihydroxy-L-phenylalanine + H2O (R00731, EC 1.14.18.1). Catalysed by tyrosinase: ANIA_09388, ivoB (ANIA_00231), ANIA_01318, ANIA_02799, ANIA_05311.
(2) 3,4-Dihydroxy-L-phenylalanine => Dopamine. 3,4-Dihydroxy-L-phenylalanine <=> Dopamine + CO2 (R02080, EC 4.1.1.28). Catalysed by aromatic-L-amino-acid/L-tryptophan decarboxylase: ANIA_10299.
(3) Dopamine => L-Noradrenaline. Reaction R02535. No gene is listed for this step.
(4) L-Noradrenaline => L-Adrenaline. Reaction R02533. No gene is listed for this step.

## Further reactions
  3,4-Dihydroxyphenylacetate => Homovanillate. S-Adenosyl-L-methionine + 3,4-Dihydroxyphenylacetate <=> S-Adenosyl-L-homocysteine + Homovanillate (R03304, EC 2.1.1.6). Catalysed by catechol O-methyltransferase: ANIA_02207, ANIA_03537.
  5,6-Dihydroxyindole => Indole-5,6-quinone. 2 5,6-Dihydroxyindole + Oxygen <=> 2 Indole-5,6-quinone + 2 H2O (R04884, EC 1.14.18.1). Catalysed by tyrosinase: ANIA_09388, ivoB, ANIA_01318, ANIA_02799, ANIA_05311.
  L-Tyrosine => Tyramine. L-Tyrosine <=> Tyramine + CO2 (R00736, EC 4.1.1.28). Catalysed by aromatic-L-amino-acid/L-tryptophan decarboxylase: ANIA_10299.
  Tyramine => 4-Hydroxyphenylacetaldehyde. Tyramine + H2O + Oxygen <=> 4-Hydroxyphenylacetaldehyde + Ammonia + Hydrogen peroxide (R02382, EC 1.4.3.21, 1.4.3.4). Catalysed by monoamine oxidase: ANIA_02566, ANIA_03291; primary-amine oxidase: ANIA_07641, ANIA_08454, ANIA_02532, ANIA_01586, ANIA_05690, ANIA_06092.
  3-Fumarylpyruvate => Pyruvate + Fumarate. 3-Fumarylpyruvate + H2O <=> Fumarate + Pyruvate (R01085, EC 3.7.1.5). Catalysed by acylpyruvate hydrolase: ANIA_02930.
  L-Tyrosine => Dopaquinone. 3,4-Dihydroxy-L-phenylalanine + L-Tyrosine + Oxygen <=> Dopaquinone + 3,4-Dihydroxy-L-phenylalanine + H2O (R02078, EC 1.14.18.1). Catalysed by tyrosinase: ANIA_09388, ivoB, ANIA_01318, ANIA_02799, ANIA_05311.
  2,4-Dihydroxyhept-2-enedioate => Succinate semialdehyde. Succinate semialdehyde + Pyruvate <=> 2,4-Dihydroxyhept-2-enedioate (R01647, EC 4.1.2.52). Catalysed by 4-hydroxy-2-oxoheptanedioate aldolase: ANIA_09425, ANIA_05544.
  Succinate semialdehyde => Succinate. Succinate semialdehyde + NAD+ + H2O <=> Succinate + NADH + H+ (R00713, EC 1.2.1.16). Catalysed by succinate-semialdehyde dehydrogenase / glutarate-semialdehyde dehydrogenase: ANIA_07315, ANIA_03829, ANIA_10011.
  Succinate semialdehyde => Succinate. Succinate semialdehyde + NADP+ + H2O <=> Succinate + NADPH + H+ (R00714, EC 1.2.1.16, 1.2.1.79). Catalysed by succinate-semialdehyde dehydrogenase / glutarate-semialdehyde dehydrogenase: ANIA_07315, ANIA_03829, ANIA_10011.
  Dopamine => 3,4-Dihydroxyphenylacetaldehyde. Dopamine + H2O + Oxygen <=> 3,4-Dihydroxyphenylacetaldehyde + Ammonia + Hydrogen peroxide (R04300, EC 1.4.3.21, 1.4.3.4). Catalysed by monoamine oxidase: ANIA_02566, ANIA_03291; primary-amine oxidase: ANIA_07641, ANIA_08454, ANIA_02532, ANIA_01586, ANIA_05690, ANIA_06092.
  Dopamine => 3-Methoxytyramine. S-Adenosyl-L-methionine + Dopamine <=> S-Adenosyl-L-homocysteine + 3-Methoxytyramine (R04301, EC 2.1.1.6). Catalysed by catechol O-methyltransferase: ANIA_02207, ANIA_03537.
  3-Methoxytyramine => 3-Methoxy-4-hydroxyphenylacetaldehyde. 3-Methoxytyramine + H2O + Oxygen <=> 3-Methoxy-4-hydroxyphenylacetaldehyde + Hydrogen peroxide + Ammonia (R04890, EC 1.4.3.4). Catalysed by monoamine oxidase: ANIA_02566, ANIA_03291.
  L-Noradrenaline => 3,4-Dihydroxymandelaldehyde. L-Noradrenaline + H2O + Oxygen <=> 3,4-Dihydroxymandelaldehyde + Ammonia + Hydrogen peroxide (R02532, EC 1.4.3.4). Catalysed by monoamine oxidase: ANIA_02566, ANIA_03291.
  3,4-Dihydroxymandelate <=> 3-Methoxy-4-hydroxymandelate. S-Adenosyl-L-methionine + 3,4-Dihydroxymandelate <=> S-Adenosyl-L-homocysteine + 3-Methoxy-4-hydroxymandelate (R04887, EC 2.1.1.6). Catalysed by catechol O-methyltransferase: ANIA_02207, ANIA_03537.
  L-Noradrenaline => L-Normetanephrine. S-Adenosyl-L-methionine + L-Noradrenaline <=> S-Adenosyl-L-homocysteine + L-Normetanephrine (R02534, EC 2.1.1.6). Catalysed by catechol O-methyltransferase: ANIA_02207, ANIA_03537.
  L-Normetanephrine => 3-Methoxy-4-hydroxyphenylglycolaldehyde. L-Normetanephrine + H2O + Oxygen <=> 3-Methoxy-4-hydroxyphenylglycolaldehyde + Ammonia + Hydrogen peroxide (R04893, EC 1.4.3.4). Catalysed by monoamine oxidase: ANIA_02566, ANIA_03291.
  L-Adrenaline => 3,4-Dihydroxymandelaldehyde. L-Adrenaline + H2O + Oxygen <=> 3,4-Dihydroxymandelaldehyde + Methylamine + Hydrogen peroxide (R02919, EC 1.4.3.4). Catalysed by monoamine oxidase: ANIA_02566, ANIA_03291.
  L-Adrenaline => L-Metanephrine. S-Adenosyl-L-methionine + L-Adrenaline <=> S-Adenosyl-L-homocysteine + L-Metanephrine (R02920, EC 2.1.1.6). Catalysed by catechol O-methyltransferase: ANIA_02207, ANIA_03537.
  L-Metanephrine => 3-Methoxy-4-hydroxyphenylglycolaldehyde. L-Metanephrine + H2O + Oxygen <=> 3-Methoxy-4-hydroxyphenylglycolaldehyde + Hydrogen peroxide + Methylamine (R04894, EC 1.4.3.4). Catalysed by monoamine oxidase: ANIA_02566, ANIA_03291.
  3,4-Dihydroxyphenylethyleneglycol <=> 3,4-Dihydroxymandelaldehyde. 3,4-Dihydroxyphenylethyleneglycol + NAD+ <=> 3,4-Dihydroxymandelaldehyde + NADH + H+ (R04880, EC 1.1.1.1). Catalysed by S-(hydroxymethyl)glutathione dehydrogenase / alcohol dehydrogenase: ANIA_07632; alcohol dehydrogenase, propanol-preferring: ANIA_08979, ANIA_00024, ANIA_02061, ANIA_02286, ANIA_03741.
  3,4-Dihydroxyphenylethyleneglycol => 3-Methoxy-4-hydroxyphenylethyleneglycol. S-Adenosyl-L-methionine + 3,4-Dihydroxyphenylethyleneglycol <=> S-Adenosyl-L-homocysteine + 3-Methoxy-4-hydroxyphenylethyleneglycol (R04881, EC 2.1.1.6). Catalysed by catechol O-methyltransferase: ANIA_02207, ANIA_03537.

This pathway is Tyrosine metabolism - Aspergillus nidulans.
KEGG pathway ani00350
Class: Metabolism > Amino acid metabolism

## Modules complete in this genome
  Tyrosine degradation, tyrosine => homogentisate (M00044)
